FMN biosynthesis in Paenibacillus albus

Class: Cofactor biosynthesis. Proteins placed by automatic annotation (unreviewed entries).

Sub-pathway: FMN from riboflavin (ATP route)
Step 1 of 1: riboflavin kinase (EC 2.7.1.26); FAD synthase (EC 2.7.7.2). Genes: EJC50_15395 (A0A3S9A579)
  riboflavin + ATP = FMN + ADP + H(+) [RHEA:14357]
  FMN + ATP + H(+) = FAD + diphosphate [RHEA:17237]
